# Alox5
Organism: Mus musculus (translated from human by orthology)
Modification: phosphorylation
Evidence: text mining, prediction, high-throughput screens or automatic expansion of pathway diagrams; not curated as such by hand; the effect may be indirect
Protein name: Polyunsaturated fatty acid 5-lipoxygenase

Proteins and sites reported downstream:
- Alox5: Ser272 [REACH; PMID 23600432]; Ser664 [REACH; PMID 23600432]